Pathway: Aminobenzoate degradation - Saccharolobus islandicus REY15A
KEGG pathway sir00627
Organism: Saccharolobus islandicus REY15A (Prokaryotes > Archaea > Thermoproteota > Saccharolobus)
Derived from the reference map by orthology, which does not show that the pathway is active here.
Class: Metabolism > Xenobiotics biodegradation and metabolism

Reactions:
  Benzoyl phosphate => Benzoate. Benzoyl phosphate + H2O <=> Benzoate + Orthophosphate (R01421, EC 3.6.1.7). Catalysed by acylphosphatase: SiRe_1196.
  Phenol => 4-Hydroxybenzoate. 4-Hydroxybenzoate <=> Phenol + CO2 (R01238, EC 4.1.1.61). Catalysed by flavin prenyltransferase: SiRe_1565.
  Crotonoyl-CoA => (S)-3-Hydroxybutanoyl-CoA. (S)-3-Hydroxybutanoyl-CoA <=> Crotonoyl-CoA + H2O (R03026, EC 4.2.1.17). Catalysed by enoyl-CoA hydratase: SiRe_2581.
  Benzamide => Benzoate. Benzamide + H2O <=> Benzoate + Ammonia (R05590, EC 3.5.1.4). Catalysed by amidase: SiRe_0345.
